Target: Tmem116
Organism: Mus musculus (translated from human by orthology)
Identifier: D3Z5R2

Regulation collected from pathway and interaction resources:
Foxp3 (Forkhead box protein P3) regulates transcription of Tmem116 [HTRIdb; PMID 20554955]